A KEGG organism pathway
Organism: Streptomyces kanamyceticus (Prokaryotes > Bacteria > Actinomycetota > Streptomyces)
The steps and any description are KEGG's general ones. This genome's genes are matched to them by orthology.

[Reactions]
UDP-N-acetyl-alpha-D-glucosamine => UDP-N-acetyl-3-(1-carboxyvinyl)-D-glucosamine. Phosphoenolpyruvate + UDP-N-acetyl-alpha-D-glucosamine <=> UDP-N-acetyl-3-(1-carboxyvinyl)-D-glucosamine + Orthophosphate (R00660, EC 2.5.1.7). Catalysed by UDP-N-acetylglucosamine 1-carboxyvinyltransferase: CP970_10295, murA (CP970_26980).
UDP-N-acetyl-3-(1-carboxyvinyl)-D-glucosamine => UDP-N-acetylmuramate. UDP-N-acetylmuramate + NAD+ <=> UDP-N-acetyl-3-(1-carboxyvinyl)-D-glucosamine + NADH + H+ (R03191, EC 1.3.1.98). Catalysed by UDP-N-acetylmuramate dehydrogenase: CP970_17500.
UDP-N-acetylmuramate => UDP-N-acetylmuramoyl-L-alanine. ATP + UDP-N-acetylmuramate + L-Alanine <=> ADP + Orthophosphate + UDP-N-acetylmuramoyl-L-alanine (R03193, EC 6.3.2.8). Catalysed by UDP-N-acetylmuramate--alanine ligase: CP970_09830.
UDP-N-acetylmuramoyl-L-alanine => UDP-N-acetylmuramoyl-L-alanyl-D-glutamate. ATP + UDP-N-acetylmuramoyl-L-alanine + D-Glutamate <=> ADP + Orthophosphate + UDP-N-acetylmuramoyl-L-alanyl-D-glutamate (R02783, EC 6.3.2.9). Catalysed by UDP-N-acetylmuramoylalanine--D-glutamate ligase: CP970_32250.
UDP-N-acetylmuramoyl-L-alanyl-gamma-D-glutamyl-L-lysine + D-Alanyl-D-alanine => UDPMurNAc(oyl-L-Ala-D-gamma-Glu-L-Lys-D-Ala-D-Ala). ATP + UDP-N-acetylmuramoyl-L-alanyl-gamma-D-glutamyl-L-lysine + D-Alanyl-D-alanine <=> ADP + Orthophosphate + UDPMurNAc(oyl-L-Ala-D-gamma-Glu-L-Lys-D-Ala-D-Ala) (R04573, EC 6.3.2.10). Catalysed by UDP-N-acetylmuramoyl-tripeptide--D-alanyl-D-alanine ligase: murF (CP970_32240).
UDPMurNAc(oyl-L-Ala-D-gamma-Glu-L-Lys-D-Ala-D-Ala) + di-trans,poly-cis-Undecaprenyl phosphate => MurAc(oyl-L-Ala-D-gamma-Glu-L-Lys-D-Ala-D-Ala)-diphospho-undecaprenol. UDPMurNAc(oyl-L-Ala-D-gamma-Glu-L-Lys-D-Ala-D-Ala) + di-trans,poly-cis-Undecaprenyl phosphate <=> UMP + MurAc(oyl-L-Ala-D-gamma-Glu-L-Lys-D-Ala-D-Ala)-diphospho-undecaprenol (R05629, EC 2.7.8.13). Catalysed by phospho-N-acetylmuramoyl-pentapeptide-transferase: CP970_32245.
MurAc(oyl-L-Ala-D-gamma-Glu-L-Lys-D-Ala-D-Ala)-diphospho-undecaprenol => Undecaprenyl-diphospho-N-acetylmuramoyl-(N-acetylglucosamine)-L-alanyl-gamma-D-glutamyl-L-lysyl-D-alanyl-D-alanine. MurAc(oyl-L-Ala-D-gamma-Glu-L-Lys-D-Ala-D-Ala)-diphospho-undecaprenol + UDP-N-acetyl-alpha-D-glucosamine <=> Undecaprenyl-diphospho-N-acetylmuramoyl-(N-acetylglucosamine)-L-alanyl-gamma-D-glutamyl-L-lysyl-D-alanyl-D-alanine + UDP (R05662, EC 2.4.1.227). Catalysed by UDP-N-acetylglucosamine--N-acetylmuramyl-(pentapeptide) pyrophosphoryl-undecaprenol N-acetylglucosamine transferase: murG (CP970_13390), murG (CP970_32260).
Undecaprenyl-diphospho-N-acetylmuramoyl-(N-acetylglucosamine)-L-alanyl-gamma-D-glutamyl-L-lysyl-D-alanyl-D-alanine => Undecaprenyl-diphospho-N-acetylmuramoyl-(N-acetylglucosamine)-L-alanyl-D-isoglutaminyl-L-lysyl-D-alanyl-D-alanine. ATP + Undecaprenyl-diphospho-N-acetylmuramoyl-(N-acetylglucosamine)-L-alanyl-gamma-D-glutamyl-L-lysyl-D-alanyl-D-alanine + Ammonia <=> ADP + Orthophosphate + Undecaprenyl-diphospho-N-acetylmuramoyl-(N-acetylglucosamine)-L-alanyl-D-isoglutaminyl-L-lysyl-D-alanyl-D-alanine (R05030, EC 6.3.5.13). Catalysed by lipid II isoglutaminyl synthase (glutamine-hydrolysing): CP970_41115; lipid II isoglutaminyl synthase (glutamine-hydrolysing): CP970_41120.
UDP-N-acetylmuramoyl-L-alanyl-D-glutamate => UDP-N-acetylmuramoyl-L-alanyl-gamma-D-glutamyl-meso-2,6-diaminopimelate. ATP + UDP-N-acetylmuramoyl-L-alanyl-D-glutamate + meso-2,6-Diaminoheptanedioate <=> ADP + Orthophosphate + UDP-N-acetylmuramoyl-L-alanyl-gamma-D-glutamyl-meso-2,6-diaminopimelate (R02788, EC 6.3.2.13). Catalysed by UDP-N-acetylmuramoyl-L-alanyl-D-glutamate--2,6-diaminopimelate ligase: CP970_32235.
UDP-N-acetylmuramoyl-L-alanyl-gamma-D-glutamyl-meso-2,6-diaminopimelate + D-Alanyl-D-alanine => UDP-N-acetylmuramoyl-L-alanyl-D-glutamyl-6-carboxy-L-lysyl-D-alanyl-D-alanine. ATP + UDP-N-acetylmuramoyl-L-alanyl-gamma-D-glutamyl-meso-2,6-diaminopimelate + D-Alanyl-D-alanine <=> ADP + Orthophosphate + UDP-N-acetylmuramoyl-L-alanyl-D-glutamyl-6-carboxy-L-lysyl-D-alanyl-D-alanine (R04617, EC 6.3.2.10). Catalysed by UDP-N-acetylmuramoyl-tripeptide--D-alanyl-D-alanine ligase: murF.
UDP-N-acetylmuramoyl-L-alanyl-D-glutamyl-6-carboxy-L-lysyl-D-alanyl-D-alanine + di-trans,poly-cis-Undecaprenyl phosphate => Undecaprenyl-diphospho-N-acetylmuramoyl-L-alanyl-D-glutamyl-meso-2,6-diaminopimeloyl-D-alanyl-D-alanine. UDP-N-acetylmuramoyl-L-alanyl-D-glutamyl-6-carboxy-L-lysyl-D-alanyl-D-alanine + di-trans,poly-cis-Undecaprenyl phosphate <=> UMP + Undecaprenyl-diphospho-N-acetylmuramoyl-L-alanyl-D-glutamyl-meso-2,6-diaminopimeloyl-D-alanyl-D-alanine (R05630, EC 2.7.8.13). Catalysed by phospho-N-acetylmuramoyl-pentapeptide-transferase: CP970_32245.
Undecaprenyl-diphospho-N-acetylmuramoyl-L-alanyl-D-glutamyl-meso-2,6-diaminopimeloyl-D-alanyl-D-alanine => Undecaprenyl-diphospho-N-acetylmuramoyl-(N-acetylglucosamine)-L-alanyl-D-glutamyl-meso-2,6-diaminopimeloyl-D-alanyl-D-alanine. Undecaprenyl-diphospho-N-acetylmuramoyl-L-alanyl-D-glutamyl-meso-2,6-diaminopimeloyl-D-alanyl-D-alanine + UDP-N-acetyl-alpha-D-glucosamine <=> Undecaprenyl-diphospho-N-acetylmuramoyl-(N-acetylglucosamine)-L-alanyl-D-glutamyl-meso-2,6-diaminopimeloyl-D-alanyl-D-alanine + UDP (R05032, EC 2.4.1.227). Catalysed by UDP-N-acetylglucosamine--N-acetylmuramyl-(pentapeptide) pyrophosphoryl-undecaprenol N-acetylglucosamine transferase: murG.
UDP-N-acetyl-3-(1-carboxyvinyl)-D-glucosamine => UDP-N-acetylmuramate. UDP-N-acetylmuramate + NADP+ <=> UDP-N-acetyl-3-(1-carboxyvinyl)-D-glucosamine + NADPH + H+ (R03192, EC 1.3.1.98). Catalysed by UDP-N-acetylmuramate dehydrogenase: CP970_17500.
D-Alanine <=> D-Alanyl-D-alanine. ATP + 2 D-Alanine <=> ADP + Orthophosphate + D-Alanyl-D-alanine (R01150, EC 6.3.2.4). Catalysed by D-alanine-D-alanine ligase: CP970_12370.
trans,trans-Farnesyl diphosphate => di-trans,poly-cis-Undecaprenyl diphosphate. trans,trans-Farnesyl diphosphate + 8 Isopentenyl diphosphate <=> di-trans,poly-cis-Undecaprenyl diphosphate + 8 Diphosphate (R06447, EC 2.5.1.31). Catalysed by undecaprenyl diphosphate synthase: CP970_29510.
di-trans,poly-cis-Undecaprenyl diphosphate => di-trans,poly-cis-Undecaprenyl phosphate. di-trans,poly-cis-Undecaprenyl diphosphate + H2O <=> di-trans,poly-cis-Undecaprenyl phosphate + Orthophosphate (R05627, EC 3.6.1.27). Catalysed by undecaprenyl-diphosphatase: CP970_37535; undecaprenyl-diphosphatase: CP970_23160.

[Other genes on the map]
CP970_15415: penicillin-binding protein [K05366; EC 2.4.99.28, 3.4.16.4]
CP970_13960: FtsW/RodA/SpoVE family cell cycle protein [K03588; EC 2.4.99.28]
CP970_21135: FtsW/RodA/SpoVE family cell cycle protein [K03588; EC 2.4.99.28]
ftsW (CP970_32255): putative lipid II flippase FtsW [K03588; EC 2.4.99.28]
rodA (CP970_28980): rod shape-determining protein RodA [K05837; EC 2.4.99.28]
mrdA (CP970_28975): penicillin-binding protein 2 [K05515; EC 3.4.16.4]
CP970_32230: penicillin-binding protein 2 [K03587; EC 3.4.16.4]
CP970_13965: penicillin-binding protein 2 [K05364]
CP970_21140: penicillin-binding protein 2 [K05364]
CP970_23415: penicillin-binding protein 2 [K05364]
CP970_33680: penicillin-binding protein 2 [K05364]
CP970_00560: D-alanyl-D-alanine carboxypeptidase [K07258; EC 3.4.16.4]
CP970_02485: D-alanyl-D-alanine carboxypeptidase [K07258; EC 3.4.16.4]
CP970_16515: DUF5136 domain-containing protein [K07258; EC 3.4.16.4]
CP970_20950: D-alanyl-D-alanine carboxypeptidase [K07258; EC 3.4.16.4]
CP970_24905: D-alanyl-D-alanine carboxypeptidase [K07258; EC 3.4.16.4]
CP970_43585: D-alanyl-D-alanine carboxypeptidase [K07258; EC 3.4.16.4]
dacB (CP970_19195): D-alanyl-D-alanine carboxypeptidase/D-alanyl-D-alanine-endopeptidase [K07259; EC 3.4.16.4, 3.4.21.-]
dacB (CP970_26870): D-alanyl-D-alanine carboxypeptidase/D-alanyl-D-alanine-endopeptidase [K07259; EC 3.4.16.4, 3.4.21.-]
CP970_42445: peptidase M15 [K07260; EC 3.4.17.14]

[Compounds on the reference map, across all species]
UDP-N-acetyl-alpha-D-glucosamine; D-Alanine; trans,trans-Farnesyl diphosphate; UDP-N-acetylmuramoyl-L-alanyl-D-glutamate; D-Alanyl-D-alanine; UDP-N-acetylmuramate; UDP-N-acetylmuramoyl-L-alanine; di-trans,poly-cis-Undecaprenyl diphosphate; UDP-N-acetyl-3-(1-carboxyvinyl)-D-glucosamine; UDPMurNAc(oyl-L-Ala-D-gamma-Glu-L-Lys-D-Ala-D-Ala); MurAc(oyl-L-Ala-D-gamma-Glu-L-Lys-D-Ala-D-Ala)-diphospho-undecaprenol; UDP-N-acetylmuramoyl-L-alanyl-gamma-D-glutamyl-meso-2,6-diaminopimelate; UDP-N-acetylmuramoyl-L-alanyl-D-glutamyl-6-carboxy-L-lysyl-D-alanyl-D-alanine; UDP-N-acetylmuramoyl-L-alanyl-gamma-D-glutamyl-L-lysine; Undecaprenyl-diphospho-N-acetylmuramoyl-(N-acetylglucosamine)-L-alanyl-gamma-D-glutamyl-L-lysyl-D-alanyl-D-alanine; Undecaprenyl-diphospho-N-acetylmuramoyl-(N-acetylglucosamine)-L-alanyl-D-isoglutaminyl-L-lysyl-D-alanyl-D-alanine; Undecaprenyl-diphospho-N-acetylmuramoyl-(N-acetylglucosamine)-L-alanyl-D-isoglutaminyl-L-lysyl-(glycyl)5-D-alanyl-D-alanine; Crosslinked peptidoglycan; Undecaprenyl-diphospho-N-acetylmuramoyl-L-alanyl-D-glutamyl-meso-2,6-diaminopimeloyl-D-alanyl-D-alanine; Undecaprenyl-diphospho-N-acetylmuramoyl-(N-acetylglucosamine)-L-alanyl-D-glutamyl-meso-2,6-diaminopimeloyl-D-alanyl-D-alanine; Undecaprenyl-diphospho-N-acetylmuramoyl-(N-acetylglucosamine)-L-alanyl-D-isoglutaminyl-L-lysyl-(glycyl)-D-alanyl-D-alanine; Undecaprenyl-diphospho-N-acetylmuramoyl-(N-acetylglucosamine)-L-alanyl-D-isoglutaminyl-L-lysyl-(glycyl)3-D-alanyl-D-alanine; Undecaprenyl-diphospho-N-acetylmuramoyl-(N-acetylglucosamine)-L-alanyl-gamma-D-glutamyl-L-lysyl-(L-alanyl-L-alanyl)-D-alanyl-D-alanine; Undecaprenyl-diphospho-N-acetylmuramoyl-(N-acetylglucosamine)-L-alanyl-gamma-D-glutamyl-L-lysyl-(L-alanyl)-D-alanyl-D-alanine; di-trans,poly-cis-Undecaprenyl phosphate; di-trans,poly-cis-Undecaprenol; UDP-N-acetyl-alpha-D-muramoyl-L-alanyl-L-glutamate

The pathway described above: Peptidoglycan biosynthesis - Streptomyces kanamyceticus
KEGG pathway ska00550
Class: Metabolism > Glycan biosynthesis and metabolism

Peptidoglycan is a macromolecule made of long aminosugar strands cross-linked by short peptides. It forms the cell wall in bacteria surrounding the cytoplasmic membrane. The glycan strands are typically comprised of repeating N-acetylglucosamine (GlcNAc) and N-acetylmuramic acid (MurNAc) disaccharides. Each MurNAc is linked to a peptide of three to five amino acid residues. Disaccharide subunits are first assembled on the cytoplasmic side of the bacterial membrane on a polyisoprenoid anchor (lipid I and II). Polymerization of disaccharide subunits by transglycosylases and cross-linking of glycan strands by transpeptidases occur on the other side of the membrane. Bacterial cell wall biosynthesis inhibitors form a major class of antibiotics.

[Related pathways]
D-Amino acid metabolism; Amino sugar and nucleotide sugar metabolism; Terpenoid backbone biosynthesis
